MapMan bin: Protein homeostasis > ubiquitin-proteasome system > membrane-associated protein degradation
Species: Asparagus officinalis
Database: MapMan bin assignment (PLAZA 5.0)
Identifier: 19.2.4
Parent bin: Protein homeostasis > ubiquitin-proteasome system
Child terms with annotated genes: Protein homeostasis > ubiquitin-proteasome system > membrane-associated protein degradation > CDC48-NPL4-UFD1 chaperone complex (7); Protein homeostasis > ubiquitin-proteasome system > membrane-associated protein degradation > ER-associated protein degradation (ERAD) (31); Protein homeostasis > ubiquitin-proteasome system > membrane-associated protein degradation > chloroplast-associated protein degradation (CHLORAD) (2); Protein homeostasis > ubiquitin-proteasome system > membrane-associated protein degradation > lipid droplet-associated protein degradation (LDAD) (1); Protein homeostasis > ubiquitin-proteasome system > membrane-associated protein degradation > inner nuclear membrane-associated protein degradation (INMAD) (2)

Protein homeostasis > ubiquitin-proteasome system > membrane-associated protein degradation > CDC48-NPL4-UFD1 chaperone complex (7):
evm.TU.AsparagusV1_03.2105.V1.1, evm.TU.AsparagusV1_07.1847.V1.1, evm.TU.AsparagusV1_10.1570.V1.1, evm.TU.AsparagusV1_01.702.V1.1, evm.TU.AsparagusV1_01.546.V1.1, evm.TU.AsparagusV1_01.17.V1.1, evm.TU.AsparagusV1_07.1387.V1.1

Protein homeostasis > ubiquitin-proteasome system > membrane-associated protein degradation > ER-associated protein degradation (ERAD) (31):
evm.TU.AsparagusV1_01.1056.V1.1 evm.TU.AsparagusV1_01.2141.V1.1 evm.TU.AsparagusV1_02.158.V1.1 evm.TU.AsparagusV1_02.965.V1.1 evm.TU.AsparagusV1_02.971.V1.1 evm.TU.AsparagusV1_03.1089.V1.1 evm.TU.AsparagusV1_03.1505.V1.1 evm.TU.AsparagusV1_03.1506.V1.1 evm.TU.AsparagusV1_04.1584.V1.1 evm.TU.AsparagusV1_05.102.V1.1 evm.TU.AsparagusV1_05.2574.V1.1 evm.TU.AsparagusV1_05.2660.V1.1 evm.TU.AsparagusV1_05.3323.V1.1 evm.TU.AsparagusV1_05.3432.V1.1 evm.TU.AsparagusV1_05.3540.V1.1 evm.TU.AsparagusV1_05.485.V1.1 evm.TU.AsparagusV1_05.737.V1.1 evm.TU.AsparagusV1_06.192.V1.1 evm.TU.AsparagusV1_06.494.V1.1 evm.TU.AsparagusV1_06.745.V1.1 evm.TU.AsparagusV1_07.231.V1.1 evm.TU.AsparagusV1_07.2371.V1.1 evm.TU.AsparagusV1_07.3102.V1.1 evm.TU.AsparagusV1_07.3580.V1.1 evm.TU.AsparagusV1_08.107.V1.1
evm.TU.AsparagusV1_08.1397.V1.1 evm.TU.AsparagusV1_08.1628.V1.1 evm.TU.AsparagusV1_08.2589.V1.1 evm.TU.AsparagusV1_08.3477.V1.1 evm.TU.AsparagusV1_09.1082.V1.1 evm.TU.AsparagusV1_Unassigned.916.V1.1

Protein homeostasis > ubiquitin-proteasome system > membrane-associated protein degradation > chloroplast-associated protein degradation (CHLORAD) (2):
evm.TU.AsparagusV1_08.3230.V1.1, evm.TU.AsparagusV1_06.1856.V1.1

Protein homeostasis > ubiquitin-proteasome system > membrane-associated protein degradation > lipid droplet-associated protein degradation (LDAD) (1):
- evm.TU.AsparagusV1_10.1147.V1.1

Protein homeostasis > ubiquitin-proteasome system > membrane-associated protein degradation > inner nuclear membrane-associated protein degradation (INMAD) (2):
- evm.TU.AsparagusV1_01.174.V1.1
- evm.TU.AsparagusV1_05.3179.V1.1
